Glutathione biosynthesis in Crypturellus undulatus

Class: Sulfur metabolism. Proteins placed by automatic annotation (unreviewed entries).

Sub-pathway: glutathione from L-cysteine and L-glutamate
Step 1 of 2: glutamate--cysteine ligase (EC 6.3.2.2). Genes: Gclc (CRYUND_R10225, A0A7K4L4P2)
  L-cysteine + L-glutamate + ATP = gamma-L-glutamyl-L-cysteine + ADP + phosphate + H(+) [RHEA:13285]
Step 2 of 2: glutathione synthase (EC 6.3.2.3). Genes: Gss (CRYUND_R02834, A0A7K4L8M6)
  gamma-L-glutamyl-L-cysteine + glycine + ATP = glutathione + ADP + phosphate + H(+) [RHEA:13557]
  gamma-L-glutamyl-(2S)-2-aminobutanoate + glycine + ATP = ophthalmate + ADP + phosphate + H(+) [RHEA:72075]

Not placed at a step:
Other members. Genes: Gclm (CRYUND_R03237, A0A7K4LRQ0)
